Glycolysis in Photobacterium andalusiense

Class: Carbohydrate degradation. Proteins placed by automatic annotation (unreviewed entries).

Sub-pathway: D-glyceraldehyde 3-phosphate and glycerone phosphate from D-glucose
Step 2 of 4: glucose-6-phosphate isomerase (EC 5.3.1.9). Genes: pgi (PAND9192_03269, A0A1Y6MMD0)
  alpha-D-glucose 6-phosphate = beta-D-fructose 6-phosphate [RHEA:11816]
Step 3 of 4: 6-phosphofructokinase (EC 2.7.1.11). Genes: pfkA (PAND9192_02952, A0A1Y6MPH8)
  beta-D-fructose 6-phosphate + ATP = beta-D-fructose 1,6-bisphosphate + ADP + H(+) [RHEA:16109]
Step 4 of 4: fructose-bisphosphate aldolase (EC 4.1.2.13). Genes: fbaA (PAND9192_02632, A0A1Y6MIK4)
  beta-D-fructose 1,6-bisphosphate = D-glyceraldehyde 3-phosphate + dihydroxyacetone phosphate [RHEA:14729]

Sub-pathway: D-glyceraldehyde 3-phosphate from glycerone phosphate
Step 1 of 1: triose-phosphate isomerase (EC 5.3.1.1). Genes: tpiA (PAND9192_02953, A0A1Y6MKS4)
  D-glyceraldehyde 3-phosphate = dihydroxyacetone phosphate [RHEA:18585]

Sub-pathway: pyruvate from D-glyceraldehyde 3-phosphate
Step 2 of 5: phosphoglycerate kinase (EC 2.7.2.3). Genes: pgk (PAND9192_02633, A0A1Y6MID9)
  (2R)-3-phosphoglycerate + ATP = (2R)-3-phospho-glyceroyl phosphate + ADP [RHEA:14801]
Step 3 of 5: phosphoglycerate mutase (2,3-diphosphoglycerate-dependent) (EC 5.4.2.11); phosphoglycerate mutase (2,3-diphosphoglycerate-independent) (EC 5.4.2.12). Genes: gpmA (PAND9192_00670, A0A1Y6MAG5), gpmI (PAND9192_02943, A0A1Y6MKQ4)
  (2R)-2-phosphoglycerate = (2R)-3-phosphoglycerate [RHEA:15901]
Step 4 of 5: phosphopyruvate hydratase (EC 4.2.1.11). Genes: eno (PAND9192_02594, A0A1Y6MI46)
  (2R)-2-phosphoglycerate = phosphoenolpyruvate + H2O [RHEA:10164]
Step 5 of 5: pyruvate kinase (EC 2.7.1.40). Genes: pykA (PAND9192_00401, A0A1Y6M9F5), pykF (PAND9192_03356, A0A1Y6MMR9)
  pyruvate + ATP = phosphoenolpyruvate + ADP + H(+) [RHEA:18157]

Not placed at a step:
Other members. Genes: fda (PAND9192_00664, A0A1Y6M8J5)
